Synthesis of IPs in the nucleus

Organism: Sus scrofa
Source: Reactome R-SSC-1855191; GO: inositol phosphate metabolic process (GO:0043647)

Inferred computationally, by protein orthology, from the curated human pathway; names of forms and residue numbers follow that pathway's proteins.

PMID: 11502751, 11331907, 17412958, 20359876, 17943301, 18355727, 10827188, 16781889, 12027805, 16293229, 12223481

Parent pathway: Inositol phosphate metabolism

Steps, following the curated links (steps without a link are placed after those that make their inputs):

Step 1: I(1,3,4,5,6)P5 is phosphorylated to IP6 by IPPK (IP5-2K) in the nucleus
Equation: ATP + I(1,3,4,5,6)P5 → ADP + IP6 + H+
Location: nucleoplasm
Enzyme or catalyst: IPPK, inositol-1,3,4,5,6-pentakisphosphate 2-kinase activity (EC 2.7.1.158)
Where:
  I(1,3,4,5,6)P5 = myo-inositol 1,3,4,5,6-pentakisphosphate(10-)
  IP6 = myo-inositol hexakisphosphate(12-)
PMID: 12084730, 17705785, 17702752
Followed by: step 2

Step 2: IP6 is phosphorylated to 5-PP-IP5 by IP6K1/2 in the nucleus
Equation: ATP + IP6 → 5-PP-IP5 + ADP
Location: nucleoplasm
Enzyme or catalyst: IP6K1/2, inositol hexakisphosphate kinase activity
Where:
  5-PP-IP5 = 5-diphospho-1D-myo-inositol pentakisphosphate(13-)
  IP6K1/2 = any of IP6K1, IP6K2
PMID: 11502751, 17412958, 18355727
Follows, from another pathway: IP6 transports from the cytosol to the nucleus (in IP6 and IP7 transport between cytosol and nucleus)
Followed by: step 3
Leads on, in another pathway, to: 5-PP-IP5 transports from the nucleus to the cytosol (in IPs transport between nucleus and cytosol)

Step 3: 5-PP-IP5 is phosphorylated to 5-PPP-IP5 by IP6K1/2 in the nucleus
Equation: 5-PP-IP5 + ATP → ADP + 5-PPP-IP5
Location: nucleoplasm
Enzyme or catalyst: IP6K1/2, inositol 5-diphosphate pentakisphosphate 5-kinase activity (EC 2.7.1)
Where:
  5-PPP-IP5 = 5-triphospho-1D-myo-inositol 1,2,3,4,6-pentakisphosphate
PMID: 11502751, 18355727

Step 4: I(1,3,4,5,6)P5 is phosphorylated to 5-PP-IP4 by IP6K1/2 in the nucleus
Equation: ATP + I(1,3,4,5,6)P5 → ADP + 5-PP-IP4
Location: nucleoplasm
Enzyme or catalyst: IP6K1/2, inositol-1,3,4,5,6-pentakisphosphate kinase activity (EC 2.7.4.21)
Where:
  5-PP-IP4 = 5-diphospho-1D-myo-inositol 1,3,4,6-tetrakisphosphate(11-)
PMID: 11502751, 18355727, 10827188
Followed by: step 5
Leads on, in another pathway, to: 5-PP-IP4 transports from the nucleus to the cytosol (in IPs transport between nucleus and cytosol)

Step 5: 5-PP-IP4 is phosphorylated to 1,5-(PP)2-IP3 by IP6K1/2 in the nucleus
Equation: ATP + 5-PP-IP4 → 1,5-(PP)2-IP3 + ADP
Location: nucleoplasm
Enzyme or catalyst: IP6K1/2, diphosphoinositol tetrakisphosphate kinase activity (EC 2.7.1)
Where:
  1,5-(PP)2-IP3 = 1,5-bis(diphospho)-1D-myo-inositol 3,4,6-trisphosphate
PMID: 11502751, 18355727, 10827188

Step 6: 1-PP-IP5 is phosphorylated to 1,5-(PP)2-IP4 by IP6K1/2 in the nucleus
Equation: ATP + 1-PP-IP5 + H+ → ADP + 1,5-(PP)2-IP4
Location: nucleoplasm
Enzyme or catalyst: IP6K1/2, diphosphoinositol pentakisphosphate kinase activity
Where:
  1-PP-IP5 = 1-diphospho-1D-myo-inositol 2,3,4,5,6-pentakisphosphate(13-)
  1,5-(PP)2-IP4 = 1,5-bis(diphospho)-1D-myo-inositol 2,3,4,6-tetrakisphosphate(13-)
PMID: 11502751, 17412958
Follows, from another pathway: 1/3-PP-IP5 transports from the cytosol to the nucleus (in IP6 and IP7 transport between cytosol and nucleus)
Leads on, in another pathway, to: (PP)2-IP4 transports from the nucleus to the cytosol (in IPs transport between nucleus and cytosol)

Members (3): IP6K1, IP6K2, IPPK